# Bostr.13129s0160 targets

Organism: Boechera stricta
Source: PlantRegMap
Method: promoter scan with the factor's binding motif, no further support

Genes with the motif in their promoter (332):
Bostr.0597s0129, Bostr.13083s0068, Bostr.15774s0267, Bostr.7867s1394, Bostr.26675s0317, Bostr.11568s0048, Bostr.26833s0763, Bostr.13671s0347, Bostr.7128s0433, Bostr.13671s0269, Bostr.0568s0017, Bostr.10058s0017, Bostr.25219s0258, Bostr.23794s0116, Bostr.20129s0302, Bostr.10040s0037, Bostr.7867s1447, Bostr.25219s0418, Bostr.29514s0061, Bostr.21942s0010, Bostr.7305s0007, Bostr.7867s0171, Bostr.20505s0174, Bostr.0556s0650, Bostr.10273s0279,
Bostr.14419s0028, Bostr.0556s0773, Bostr.26527s0260, Bostr.2902s0119, Bostr.10040s0122, Bostr.13671s0003, Bostr.25993s0362, Bostr.0697s0080, Bostr.3640s0005, Bostr.7867s1525, Bostr.19424s0051, Bostr.15697s0042, Bostr.0568s0032, Bostr.10199s0147, Bostr.10273s0062, Bostr.3053s0022, Bostr.30275s0469, Bostr.6864s0018, Bostr.25542s0147, Bostr.0124s0022, Bostr.0556s0511, Bostr.18351s0061, Bostr.28625s0060, Bostr.7867s0313, Bostr.22252s0199,
Bostr.11568s0021, Bostr.19424s0839, Bostr.1460s0020, Bostr.28625s0142, Bostr.10689s0045, Bostr.27895s0151, Bostr.27895s0059, Bostr.15774s0276, Bostr.19424s0420, Bostr.20129s0088, Bostr.10040s0276, Bostr.19424s1160, Bostr.25463s0390, Bostr.20505s0168, Bostr.7867s1151, Bostr.3359s0144, Bostr.2570s0022, Bostr.23794s0474, Bostr.7867s0435, Bostr.15697s0236, Bostr.15774s0253, Bostr.0556s0207, Bostr.27895s0042, Bostr.25993s0220, Bostr.0556s0357,
Bostr.25219s0294, Bostr.2618s0043, Bostr.11793s0029, Bostr.7867s0822, Bostr.2570s0291, Bostr.13158s0327, Bostr.29223s0170, Bostr.25463s0252, Bostr.24399s0026, Bostr.10040s0301, Bostr.26959s0075, Bostr.25219s0128, Bostr.1460s0214, Bostr.15697s0208, Bostr.23794s0555, Bostr.2983s0212, Bostr.19424s1155, Bostr.2983s0103, Bostr.19427s0029, Bostr.5763s0012, Bostr.25993s0161, Bostr.26675s0426, Bostr.12722s0002, Bostr.26527s0421, Bostr.26959s0135,
Bostr.29223s0033, Bostr.7867s0156, Bostr.20129s0300, Bostr.13129s0406, Bostr.7867s0908, Bostr.26833s0063, Bostr.19424s0799, Bostr.25993s0028, Bostr.7867s0802, Bostr.7867s0433, Bostr.20129s0366, Bostr.0568s0347, Bostr.2902s0133, Bostr.7867s1266, Bostr.7867s0082, Bostr.9638s0011, Bostr.13129s0279, Bostr.22252s0366, Bostr.18351s0137, Bostr.7867s0234, Bostr.25993s0294, Bostr.14419s0078, Bostr.20903s0114, Bostr.23794s0345, Bostr.19424s0661,
Bostr.13129s0102, Bostr.6922s0001, Bostr.29044s0056, Bostr.7200s0095, Bostr.18473s0193, Bostr.7128s0595, Bostr.2902s0120, Bostr.7867s0323, Bostr.8169s0026, Bostr.20129s0136, Bostr.5325s0046, Bostr.7200s0128, Bostr.8819s0022, Bostr.2902s0361, Bostr.3877s0005, Bostr.26675s0209, Bostr.26527s0291, Bostr.3640s0043, Bostr.25849s0025, Bostr.6864s0221, Bostr.7867s0477, Bostr.28574s0001, Bostr.2633s0001, Bostr.14547s0018, Bostr.8819s0108,
Bostr.7128s0448, Bostr.25993s0169, Bostr.20505s0106, Bostr.29044s0086, Bostr.0568s0260, Bostr.13158s0287, Bostr.13175s0017, Bostr.25542s0033, Bostr.26527s0419, Bostr.23794s0875, Bostr.15774s0294, Bostr.13129s0097, Bostr.0556s0034, Bostr.0568s0362, Bostr.13129s0101, Bostr.12659s0134, Bostr.25570s0005, Bostr.7845s0001, Bostr.19424s0748, Bostr.1040s0081, Bostr.7867s0803, Bostr.29223s0114, Bostr.15774s0254, Bostr.26833s0752, Bostr.2570s0228,
Bostr.25219s0009, Bostr.0556s0459, Bostr.2902s0196, Bostr.20903s0113, Bostr.6864s0132, Bostr.3359s0137, Bostr.3148s0084, Bostr.0568s0069, Bostr.2570s0143, Bostr.25993s0007, Bostr.24513s0057, Bostr.18473s0234, Bostr.14547s0028, Bostr.7867s0658, Bostr.7128s0353, Bostr.7867s1303, Bostr.0556s0348, Bostr.16335s0085, Bostr.26959s0412, Bostr.10040s0204, Bostr.0568s0243, Bostr.18115s0001, Bostr.13671s0225, Bostr.26833s0064, Bostr.3148s0153,
Bostr.20505s0132, Bostr.25219s0417, Bostr.13129s0051, Bostr.3148s0126, Bostr.7128s0187, Bostr.26833s0499, Bostr.11568s0039, Bostr.25993s0410, Bostr.19424s0093, Bostr.6587s0001, Bostr.2902s0134, Bostr.20129s0234, Bostr.27991s0188, Bostr.13129s0256, Bostr.22539s0002, Bostr.2618s0044, Bostr.19424s0089, Bostr.30275s0194, Bostr.3640s0006, Bostr.25542s0071, Bostr.27895s0152, Bostr.26675s0306, Bostr.0556s0081, Bostr.15860s0001, Bostr.10058s0043,
Bostr.0568s0016, Bostr.20129s0187, Bostr.3640s0126, Bostr.19424s1159, Bostr.10273s0082, Bostr.11793s0049, Bostr.26613s0009, Bostr.7867s1440, Bostr.3359s0182, Bostr.3148s0065, Bostr.10689s0018, Bostr.7867s0729, Bostr.25463s0251, Bostr.25375s0030, Bostr.7200s0167, Bostr.24399s0009, Bostr.12659s0391, Bostr.23794s0779, Bostr.25219s0238, Bostr.10199s0106, Bostr.27895s0086, Bostr.6864s0285, Bostr.26675s0327, Bostr.10199s0150, Bostr.25375s0028,
Bostr.13083s0050, Bostr.26959s0347, Bostr.5325s0014, Bostr.10273s0318, Bostr.13175s0029, Bostr.26959s0273, Bostr.10273s0350, Bostr.3359s0066, Bostr.26833s0839, Bostr.12659s0085, Bostr.29257s0001, Bostr.4825s0016, Bostr.28625s0153, Bostr.23794s0473, Bostr.10273s0376, Bostr.25993s0290, Bostr.15697s0356, Bostr.15697s0350, Bostr.30275s0358, Bostr.19424s0490, Bostr.26675s0377, Bostr.22157s0144, Bostr.19046s0083, Bostr.21942s0007, Bostr.13158s0072,
Bostr.26959s0005, Bostr.25993s0063, Bostr.26959s0168, Bostr.25463s0080, Bostr.13158s0264, Bostr.12302s0131, Bostr.3288s0063, Bostr.2021s0012, Bostr.30275s0165, Bostr.30275s0193, Bostr.28625s0302, Bostr.16335s0068, Bostr.29223s0147, Bostr.19424s0663, Bostr.4241s0001, Bostr.13671s0396, Bostr.14477s0001, Bostr.7200s0194, Bostr.30275s0222, Bostr.29827s0185, Bostr.26527s0088, Bostr.19424s0180, Bostr.26675s0207, Bostr.12302s0087, Bostr.12659s0073,
Bostr.10273s0309, Bostr.19424s0876, Bostr.15774s0244, Bostr.19424s0141, Bostr.5224s0009, Bostr.13404s0007, Bostr.25463s0072, Bostr.2570s0290, Bostr.28625s0049, Bostr.29827s0151, Bostr.3640s0146, Bostr.30275s0191, Bostr.15697s0069, Bostr.13404s0039, Bostr.2902s0091, Bostr.3359s0014, Bostr.19424s0134, Bostr.3288s0116, Bostr.11793s0088, Bostr.19424s0466, Bostr.7867s1439, Bostr.25219s0239, Bostr.13671s0102, Bostr.25219s0241, Bostr.5325s0035,
Bostr.7867s1623, Bostr.25993s0162, Bostr.26675s0218, Bostr.25463s0195, Bostr.7867s1628, Bostr.6864s0293, Bostr.18473s0114
